A KEGG organism pathway
Organism: Ovis aries (sheep) (Eukaryotes > Animals > Mammals > Artiodactyla)
Projected from a reference pathway through KEGG orthologs, so not all of it need apply to this organism.

[Interactions and regulation (reference wiring, genes placed by orthology)]
- TGFB1/TGFB2/TGFB3 activates TGFBR1/TGFBR2.
- TGFBR1/TGFBR2 activates SMAD3.
- ADP activates STK11.
- STK11 activates PRKAA2 group (PRKAA2, PRKAA1, PRKAB2, PRKAB1, PRKAG3, PRKAG1, PRKAG2) and FOXO1 group (FOXO1, FOXO3, FOXO4, FOXO6) by phosphorylation.
- PRKAA2 group activates FOXO1 group by phosphorylation.
- AMP activates STK11.
- SMAD4 activates SMAD3.
- MAPK8/MAPK9/MAPK10 activates FOXO1 group by phosphorylation.
- STK4 activates FOXO1 group by phosphorylation.
- NLK/114118747 [NLK] inhibits FOXO1 group by phosphorylation.
- IGF1 activates IGF1R.
- IGF1R activates IRS1 group (IRS1, IRS2, IRS4, 101121655 [IRS3]).
- IRS1 group activates PIK3CB group (PIK3CB, PIK3CA, PIK3CD, PIK3R3, PIK3R2, PIK3R1).
- PIK3CB group activates Phosphatidylinositol-3,4,5-trisphosphate.
- Phosphatidylinositol-3,4,5-trisphosphate activates PDPK1.
- PDPK1 activates CHUK/IKBKB, AKT3/AKT2/AKT1 and SGK1/SGK2/SGK3 by phosphorylation.
- SGK1/SGK2/SGK3 inhibits FOXO1 group by phosphorylation.
- AKT3/AKT2/AKT1 activates CHUK/IKBKB by phosphorylation.
- AKT3/AKT2/AKT1 inhibits FOXO1 group by phosphorylation.
- CHUK/IKBKB inhibits FOXO1 group by phosphorylation.
- CHUK/IKBKB inhibits PTEN.
- PTEN inhibits Phosphatidylinositol-3,4,5-trisphosphate by dephosphorylation.
- INS activates INSR.
- INSR activates IRS1 group.
- SETD7 inhibits FOXO1 group by methylation.
- L-Glutamate activates GRM1.
- GRM1 binds HOMER1/HOMER3/HOMER2.
- HOMER1/HOMER3/HOMER2 indirectly activates PIK3CB group.
- IL6 indirectly activates STAT3.
- STAT3 activates FOXO1 group.
- IL10 indirectly activates STAT3.
- CSNK1E activates FOXO1 group by phosphorylation.
- MAPK13 group (MAPK13, MAPK14, MAPK11, MAPK12) activates FOXO1 group by phosphorylation.
- CDK2 inhibits FOXO1 group by phosphorylation.
- PRMT1 activates FOXO1 group by methylation.
- USP7 inhibits FOXO1 group.
- FOXO1 group induces expression of CCNB1 group (CCNB1, CCNB2, CCNB3, 114117819 [CCNB1]), CCND1/CCND2, CCNG2, 101107164 [CDKN2B], CDKN2D, CDKN1A, CDKN1B, RBL2, PLK1 group (PLK1, PLK2, PLK3, PLK4), GADD45A/GADD45G/GADD45B, FASLG, BCL2L11, TNFSF10, BCL6, BNIP3, ATG12, GABARAP/GABARAPL2/GABARAPL1, CAT, SOD2, ATM, PCK1/PCK2, G6PC3/G6PC1/G6PC2, IL7R, KLF2, S1PR1/S1PR4, RAG1/RAG2 and FBXO32/FBXO25.
- EGFR activates GRB2/114110058 [GRB2].
- GRB2/114110058 [GRB2] activates SOS1/SOS2.
- SOS1/SOS2 activates HRAS group (HRAS, KRAS, NRAS, 114114919 [HRAS]).
- HRAS group activates BRAF/RAF1/ARAF.
- BRAF/RAF1/ARAF activates MAP2K1/MAP2K2 by phosphorylation.
- MAP2K1/MAP2K2 activates MAPK1/MAPK3 by phosphorylation.
- MAPK1/MAPK3 inhibits FOXO1 group by phosphorylation.

[Genes]
- TGFB1 (443417): transforming growth factor beta-1 proprotein precursor [K13375]
- TGFB2 (554322): transforming growth factor beta-2 proprotein isoform X2 [K13376]
- TGFB3 (554323): transforming growth factor beta-3 proprotein [K13377]
- TGFBR1 (554326): TGF-beta receptor type-1 isoform X2 [K04674; EC 2.7.11.30]
- TGFBR2 (494191): TGF-beta receptor type-2 isoform X2 [K04388; EC 2.7.11.30]
- SMAD4 (443171): mothers against decapentaplegic homolog 4 [K04501]
- SMAD3 (443169): mothers against decapentaplegic homolog 3 isoform X1 [K23605]
- STK11 (101117245): serine/threonine-protein kinase STK11 isoform X2 [K07298; EC 2.7.11.1]
- PRKAA2 (100127210): 5'-AMP-activated protein kinase catalytic subunit alpha-2 [K07198; EC 2.7.11.31]
- PRKAA1 (101103425): 5'-AMP-activated protein kinase catalytic subunit alpha-1 isoform X1 [K07198; EC 2.7.11.31]
- PRKAB2 (101113114): 5'-AMP-activated protein kinase subunit beta-2 [K07199]
- PRKAB1 (101107899): 5'-AMP-activated protein kinase subunit beta-1 [K07199]
- PRKAG3 (100142674): 5'-AMP-activated protein kinase subunit gamma-3 [K07200]
- PRKAG1 (101103143): 5'-AMP-activated protein kinase subunit gamma-1 isoform X3 [K07200]
- PRKAG2 (101104483): 5'-AMP-activated protein kinase subunit gamma-2 isoform X5 [K07200]
- NLK (101103076): serine/threonine-protein kinase NLK isoform X1 [K04468; EC 2.7.11.24]
- 114118747: LOW QUALITY PROTEIN: serine/threonine-protein kinase NLK [K04468; EC 2.7.11.24]
- SKP2 (101109483): S-phase kinase-associated protein 2 isoform X2 [K03875]
- MDM2 (101104979): E3 ubiquitin-protein ligase Mdm2 isoform X1 [K06643; EC 2.3.2.27]
- 101103187: E3 ubiquitin-protein ligase Mdm2-like [K06643; EC 2.3.2.27]
- SETD7 (101115990): histone-lysine N-methyltransferase SETD7 [K11431; EC 2.1.1.364]
- EP300 (101110136): histone acetyltransferase p300 isoform X1 [K04498; EC 2.3.1.48]
- CREBBP (101123600): CREB-binding protein [K04498; EC 2.3.1.48]
- SIRT1 (101102956): NAD-dependent protein deacetylase sirtuin-1 isoform X1 [K11411; EC 2.3.1.286]
- USP7 (101106735): ubiquitin carboxyl-terminal hydrolase 7 isoform X2 [K11838; EC 3.4.19.12]
- SLC2A4 (101118797): solute carrier family 2, facilitated glucose transporter member 4 [K07191]
- MAPK8 (101116201): mitogen-activated protein kinase 8 isoform X1 [K04440; EC 2.7.11.24]
- MAPK9 (101120826): mitogen-activated protein kinase 9 isoform X1 [K04440; EC 2.7.11.24]
- MAPK10 (101120665): mitogen-activated protein kinase 10 isoform X2 [K04440; EC 2.7.11.24]
- STK4 (101110437): serine/threonine-protein kinase 4 isoform X1 [K04411]
- IGF1 (443318): insulin-like growth factor I precursor [K05459]
- IGF1R (443515): insulin-like growth factor 1 receptor [K05087; EC 2.7.10.1]
- INS (114110121): insulin [K04526]
- INSR (443431): insulin receptor isoform X1 [K04527; EC 2.7.10.1]
- IRS1 (101102293): insulin receptor substrate 1 [K16172]
- IRS2 (106991367): insulin receptor substrate 2 [K07187]
- 101121655: insulin receptor substrate 3 [K17445]
- IRS4 (101112456): insulin receptor substrate 4 isoform X2 [K17446]
- PIK3CB (101109759): phosphatidylinositol 4,5-bisphosphate 3-kinase catalytic subunit beta isoform [K00922; EC 2.7.1.153]
- PIK3CA (101110015): phosphatidylinositol 4,5-bisphosphate 3-kinase catalytic subunit alpha isoform [K00922; EC 2.7.1.153]
- PIK3CD (101117348): phosphatidylinositol 4,5-bisphosphate 3-kinase catalytic subunit delta isoform isoform X3 [K00922; EC 2.7.1.153]
- PIK3R3 (101123247): phosphatidylinositol 3-kinase regulatory subunit gamma isoform X1 [K02649]
- PIK3R2 (101111546): phosphatidylinositol 3-kinase regulatory subunit beta isoform X2 [K02649]
- PIK3R1 (101121455): phosphatidylinositol 3-kinase regulatory subunit alpha isoform X3 [K02649]
- PDPK1 (101117211): 3-phosphoinositide-dependent protein kinase 1 isoform X1 [K06276; EC 2.7.11.1]
- CHUK (101111143): inhibitor of nuclear factor kappa-B kinase subunit alpha isoform X1 [K04467; EC 2.7.11.10]
- IKBKB (780484): inhibitor of nuclear factor kappa-B kinase subunit beta isoform X2 [K07209; EC 2.7.11.10]
- PTEN (101119351): phosphatidylinositol 3,4,5-trisphosphate 3-phosphatase and dual-specificity protein phosphatase PTEN isoform X2 [K01110; EC 3.1.3.16, 3.1.3.48, 3.1.3.67]
- AKT3 (101118462): RAC-gamma serine/threonine-protein kinase isoform X2 [K04456; EC 2.7.11.1]
- AKT2 (101119242): RAC-beta serine/threonine-protein kinase [K04456; EC 2.7.11.1]
- AKT1 (100294652): RAC-alpha serine/threonine-protein kinase [K04456; EC 2.7.11.1]
- SGK1 (101107709): serine/threonine-protein kinase Sgk1 isoform X3 [K13302; EC 2.7.11.1]
- SGK2 (101107121): serine/threonine-protein kinase Sgk2 isoform X1 [K13303; EC 2.7.11.1]
- SGK3 (101122444): serine/threonine-protein kinase Sgk3 isoform X1 [K13304; EC 2.7.11.1]
- FOXO1 (101107877): forkhead box protein O1 [K07201]
- FOXO3 (100913151): forkhead box protein O3 [K09408]
- FOXO4 (101103040): forkhead box protein O4 [K12358]
- FOXO6 (101123434): forkhead box protein O6 [K17847]
- GRM1 (443101): metabotropic glutamate receptor 1 isoform X1 [K04603]
- HOMER1 (443063): homer protein homolog 1 isoform X4 [K15010]
- HOMER3 (101106936): homer protein homolog 3 [K15010]
- HOMER2 (101106114): homer protein homolog 2 isoform X1 [K15010]
- CSNK1E (443240): casein kinase I isoform X1 [K08960; EC 2.7.11.1]
- IL6 (443406): interleukin-6 precursor [K05405]
- IL10 (443342): interleukin-10 precursor [K05443]
- STAT3 (100294659): signal transducer and activator of transcription 3 isoform X10 [K04692]
- EGFR (780479): epidermal growth factor receptor isoform X1 [K04361; EC 2.7.10.1]
- GRB2 (101109893): growth factor receptor-bound protein 2 isoform X5 [K04364]
- 114110058: growth factor receptor-bound protein 2 [K04364]
- SOS1 (101118865): son of sevenless homolog 1 isoform X2 [K03099]
- SOS2 (101102732): son of sevenless homolog 2 isoform X1 [K03099]
- HRAS (101104357): GTPase HRas isoform X1 [K02833]
- 114114919: GTPase HRas-like [K02833]
- KRAS (101114005): GTPase KRas isoform X1 [K07827]
- NRAS (101102438): GTPase NRas [K07828]
- BRAF (101107438): serine/threonine-protein kinase B-raf isoform X3 [K04365; EC 2.7.11.1]
- RAF1 (101103190): RAF proto-oncogene serine/threonine-protein kinase [K04366; EC 2.7.11.1]
- ARAF (100305131): serine/threonine-protein kinase A-Raf [K08845; EC 2.7.11.1]
- MAP2K1 (101123635): dual specificity mitogen-activated protein kinase kinase 1 isoform X2 [K04368; EC 2.7.12.2]
- MAP2K2 (101113846): dual specificity mitogen-activated protein kinase kinase 2 isoform X1 [K04369; EC 2.7.12.2]
- MAPK1 (101115485): mitogen-activated protein kinase 1 isoform X2 [K04371; EC 2.7.11.24]
- MAPK3 (101123008): mitogen-activated protein kinase 3 [K04371; EC 2.7.11.24]
- MAPK13 (100194428): mitogen-activated protein kinase 13 [K04441; EC 2.7.11.24]
- MAPK14 (100217411): mitogen-activated protein kinase 14 [K04441; EC 2.7.11.24]
- MAPK11 (101116223): mitogen-activated protein kinase 11 isoform X2 [K04441; EC 2.7.11.24]
- MAPK12 (101115956): mitogen-activated protein kinase 12 isoform X1 [K04441; EC 2.7.11.24]
- CDK2 (100216433): cyclin-dependent kinase 2 [K02206; EC 2.7.11.22]
- PRMT1 (100037687): protein arginine N-methyltransferase 1 isoform X1 [K11434; EC 2.1.1.319]
- FOXG1 (101123074): forkhead box protein G1 [K09385]
- CCNB1 (101120694): G2/mitotic-specific cyclin-B1 isoform X2 [K05868]
- 114117819: G2/mitotic-specific cyclin-B1-like [K05868]
- CCNB2 (101115712): G2/mitotic-specific cyclin-B2 [K21770]
- CCNB3 (101102288): G2/mitotic-specific cyclin-B3 isoform X1 [K21771]
- CCND1 (100144763): G1/S-specific cyclin-D1 [K04503]
- CCND2 (100147799): G1/S-specific cyclin-D2 [K10151]
- CCNG2 (101110594): cyclin-G2 [K10146]
- 101107164: cyclin-dependent kinase 4 inhibitor B [K04685]
- CDKN2D (101118528): cyclin-dependent kinase 4 inhibitor D [K06623]
- CDKN1A (100302083): cyclin-dependent kinase inhibitor 1 [K06625]
- CDKN1B (100127219): cyclin-dependent kinase inhibitor 1B [K06624]
- RBL2 (101114800): retinoblastoma-like protein 2 isoform X1 [K16332]
- PLK1 (101105713): serine/threonine-protein kinase PLK1 [K06631; EC 2.7.11.21]
- PLK2 (101110619): serine/threonine-protein kinase PLK2 [K08861; EC 2.7.11.21]
- PLK3 (101109760): serine/threonine-protein kinase PLK3 isoform X1 [K08862; EC 2.7.11.21]
- PLK4 (101121970): serine/threonine-protein kinase PLK4 isoform X1 [K08863; EC 2.7.11.21]
- GADD45A (101115240): growth arrest and DNA damage-inducible protein GADD45 alpha [K04402]
- GADD45G (100885762): growth arrest and DNA damage-inducible protein GADD45 gamma [K04402]
- GADD45B (101120573): growth arrest and DNA damage-inducible protein GADD45 beta [K04402]
- FASLG (100135696): tumor necrosis factor ligand superfamily member 6 [K04389]
- BCL2L11 (100505402): bcl-2-like protein 11 isoform X1 [K16341]
- TNFSF10 (101114153): tumor necrosis factor ligand superfamily member 10 isoform X1 [K04721]
- BCL6 (101110557): B-cell lymphoma 6 protein [K15618]
- BNIP3 (101108441): BCL2/adenovirus E1B 19 kDa protein-interacting protein 3 [K15464]
- ATG12 (101107357): ubiquitin-like protein ATG12 isoform X2 [K08336]
- GABARAP (101118285): gamma-aminobutyric acid receptor-associated protein [K08341]
- GABARAPL2 (101118469): gamma-aminobutyric acid receptor-associated protein-like 2 [K08341]
- GABARAPL1 (101117406): gamma-aminobutyric acid receptor-associated protein-like 1 isoform X2 [K08341]
- CAT (100307035): catalase isoform X2 [K03781; EC 1.11.1.6]
- SOD2 (780457): superoxide dismutase [Mn], mitochondrial [K04564; EC 1.15.1.1]
- ATM (101105847): serine-protein kinase ATM isoform X1 [K04728; EC 2.7.11.1]
- PCK1 (100037690): phosphoenolpyruvate carboxykinase, cytosolic [GTP] [K01596; EC 4.1.1.32]
- PCK2 (101120669): phosphoenolpyruvate carboxykinase [GTP], mitochondrial [K01596; EC 4.1.1.32]
- G6PC3 (101113421): glucose-6-phosphatase 3 isoform X1 [K01084; EC 3.1.3.9]
- G6PC1 (100037689): glucose-6-phosphatase catalytic subunit 1 isoform X1 [K01084; EC 3.1.3.9]
- G6PC2 (101121493): glucose-6-phosphatase 2 [K01084; EC 3.1.3.9]
- IL7R (101111126): interleukin-7 receptor subunit alpha isoform X3 [K05072]
- KLF2 (101118186): Krueppel-like factor 2 [K17845]
- S1PR1 (101115839): sphingosine 1-phosphate receptor 1 [K04288]
- S1PR4 (101118697): sphingosine 1-phosphate receptor 4 [K04293]
- RAG1 (101107384): V(D)J recombination-activating protein 1 [K10628; EC 2.3.2.27]
- RAG2 (101107628): V(D)J recombination-activating protein 2 [K10988]
- FBXO32 (100142676): F-box only protein 32 isoform X2 [K10305]
- FBXO25 (101113718): F-box only protein 25 isoform X1 [K10305]

[Compounds on the reference map, across all species]
ADP; AMP; L-Glutamate; D-Glucose; Phosphatidylinositol-3,4,5-trisphosphate

This pathway is FoxO signaling pathway - Ovis aries (sheep).
KEGG pathway oas04068
Class: Environmental Information Processing > Signal transduction

The forkhead box O (FOXO) family of transcription factors regulates the expression of genes in cellular physiological events including apoptosis, cell-cycle control, glucose metabolism, oxidative stress resistance, and longevity. A central regulatory mechanism of FOXO proteins is phosphorylation by the serine-threonine kinase Akt/protein kinase B (Akt/PKB), downstream of phosphatidylinositol 3-kinase (PI3K), in response to insulin or several growth factors. Phosphorylation at three conserved residues results in the export of FOXO proteins from the nucleus to the cytoplasm, thereby decreasing expression of FOXO target genes. In contrast, the stress-activated c-Jun N-terminal kinase (JNK) and the energy sensing AMP-activated protein kinase (AMPK), upon oxidative and nutrient stress stimuli phosphorylate and activate FoxOs. Aside from PKB, JNK and AMPK, FOXOs are regulated by multiple players through several post-translational modifications, including phosphorylation, but also acetylation, methylation and ubiquitylation.

[Related pathways]
- Glycolysis / Gluconeogenesis; Citrate cycle (TCA cycle); Oxidative phosphorylation; MAPK signaling pathway; Cell cycle; Ubiquitin mediated proteolysis; Autophagy - animal; PI3K-Akt signaling pathway; Apoptosis; TGF-beta signaling pathway; JAK-STAT signaling pathway; Insulin signaling pathway

[References]
- Glauser DA and Schlegel W. The emerging role of FOXO transcription factors in pancreatic beta cells. J Endocrinol 193:195-207 (2007) doi:10.1677/JOE-06-0191
- van der Horst A and Burgering BM. Stressing the role of FoxO proteins in lifespan and disease. Nat Rev Mol Cell Biol 8:440-50 (2007) doi:10.1038/nrm2190
- Zhang X et al. Akt, FoxO and regulation of apoptosis. Biochim Biophys Acta 1813:1978-86 (2011) doi:10.1016/j.bbamcr.2011.03.010
- Eijkelenboom A and Burgering BM. FOXOs: signalling integrators for homeostasis maintenance. Nat Rev Mol Cell Biol 14:83-97 (2013) doi:10.1038/nrm3507
- Daitoku H and Fukamizu A. FOXO transcription factors in the regulatory networks of longevity. J Biochem 141:769-74 (2007) doi:10.1093/jb/mvm104
- Hedrick SM. The cunning little vixen: Foxo and the cycle of life and death. Nat Immunol 10:1057-63 (2009) doi:10.1038/ni.1784
- Coffer PJ and Burgering BM. Forkhead-box transcription factors and their role in the immune system. Nat Rev Immunol 4:889-99 (2004) doi:10.1038/nri1488
- Ro SH et al. FoxOs in neural stem cell fate decision. Arch Biochem Biophys 534:55-63 (2013) doi:10.1016/j.abb.2012.07.017
- Maiese K et al. OutFOXOing disease and disability: the therapeutic potential of targeting FoxO proteins. Trends Mol Med 14:219-27 (2008) doi:10.1016/j.molmed.2008.03.002
- Hagenbuchner J and Ausserlechner MJ. Mitochondria and FOXO3: breath or die. Front Physiol 4:147 (2013) doi:10.3389/fphys.2013.00147
- Maiese K et al. "Sly as a FOXO": new paths with Forkhead signaling in the brain. Curr Neurovasc Res 4:295-302 (2007) doi:10.2174/156720207782446306
- Oh HM et al. STAT3 protein interacts with Class O Forkhead transcription factors in the cytoplasm and regulates nuclear/cytoplasmic localization of FoxO1 and FoxO3a proteins in CD4(+) T cells. J Biol Chem 287:30436-43 (2012) doi:10.1074/jbc.M112.359661
- Huang H and Tindall DJ. Regulation of FOXO protein stability via ubiquitination and proteasome degradation. Biochim Biophys Acta 1813:1961-4 (2011) doi:10.1016/j.bbamcr.2011.01.007
- Greer EL and Brunet A. FOXO transcription factors at the interface between longevity and tumor suppression. Oncogene 24:7410-25 (2005) doi:10.1038/sj.onc.1209086
- Seoane J et al. Integration of Smad and forkhead pathways in the control of neuroepithelial and glioblastoma cell proliferation. Cell 117:211-23 (2004) doi:10.1016/S0092-8674(04)00298-3
- Yamagata K et al. Arginine methylation of FOXO transcription factors inhibits their phosphorylation by Akt. Mol Cell 32:221-31 (2008) doi:10.1016/j.molcel.2008.09.013
- van der Horst A et al. FOXO4 transcriptional activity is regulated by monoubiquitination and USP7/HAUSP. Nat Cell Biol 8:1064-73 (2006) doi:10.1038/ncb1469
- Zhang Y et al. FoxO family members in cancer. Cancer Biol Ther 12:253-9 (2011) doi:10.4161/cbt.12.4.15954
- Van Der Heide LP et al. The ins and outs of FoxO shuttling: mechanisms of FoxO translocation and transcriptional regulation. Biochem J 380:297-309 (2004) doi:10.1042/BJ20040167
